Organism: Rattus norvegicus (translated from human by orthology)

Regulation collected from pathway and interaction resources:
1. A6HID6 induces transcription of [this gene product] [ExTRI, NTNU.Curated; PMID 24390282]
2. Binding partners, no direction known: A6J094 [HPRD, IntAct, SPIKE; PMID 16189514, 25416956, 16713569]; Ccnk [HPRD, SPIKE; PMID 16189514, 16713569]; Fhl3 [HPRD, SPIKE; PMID 16189514]; Frs3 [HuRI, IntAct; PMID 25416956, 32296183]; Lmo3 [HPRD, SPIKE; PMID 16189514, 16713569]; Rfx2 [HPRD, HuRI, IntAct, SPIKE; PMID 16189514, 32296183]; Rfx3 [HPRD, SPIKE; PMID 16189514]; Snrpb [HuRI, IntAct; PMID 25416956, 32296183]; Ss18l1 [HPRD, HuRI, SPIKE; PMID 16189514]

Target: Rfx6
Identifier: A0A8I6AS29